Peptidoglycan recycling in Pseudomonas laurylsulfatiphila

Class: Cell wall biogenesis. Proteins placed by automatic annotation (unreviewed entries).

Member: anhydro-N-acetylmuramic acid kinase (EC 2.7.1.170). Genes: anmK (CD175_18070, A0A2S6FH32)
  1,6-anhydro-N-acetyl-beta-muramate + ATP + H2O = N-acetyl-D-muramate 6-phosphate + ADP + H(+) [RHEA:24952]
Member: UDP-N-acetylmuramate L-alanyl-gamma-D-glutamyl-meso-2,6-diaminoheptanedioate ligase (EC 6.3.2.45). Genes: mpl (CD175_27995, A0A2S6FDH1)
  UDP-N-acetyl-alpha-D-muramate + L-alanyl-gamma-D-glutamyl-meso-2,6-diaminopimelate + ATP = UDP-N-acetyl-alpha-D-muramoyl-L-alanyl-gamma-D-glutamyl-meso-2,6-diaminopimelate + ADP + phosphate + H(+) [RHEA:29563]
Other members. Genes: nagZ (CD175_16145, A0A2S6FK08)
